Biotin metabolism - Rhodothermus marinus DSM 4252
KEGG pathway rmr00780
Organism: Rhodothermus marinus DSM 4252 (Prokaryotes > Bacteria > Rhodothermota > Rhodothermus)
Genes are placed on KEGG's reference pathway by orthology. The organism may not use every step.
Class: Metabolism > Metabolism of cofactors and vitamins

Biotin (vitamin H or vitamin B7) is the essential cofactor of biotin-dependent carboxylases, such as pyruvate carboxylase and acetyl-CoA carboxylase. Mammals cannot synthesize biotin, while in bacteria, fungi, and plants it is synthesized from pimelate thioester through different pathways. In E. coli and many organisms, pimelate thioester is derived from malonyl-ACP. The pathway starts with the methylation to malonyl-ACP methyl ester, followed by the fatty acid chain elongation cycle to form pimeloyl-ACP methyl ester, which is then demethylated to form pimeloyl-ACP. Pimeloyl-ACP is converted to biotin through the final four steps in the biotin bicyclic ring assembly, which are conserved among biotin-producing organisms. In B. subtilis, biotin is derived from pimeloyl-ACP formed by oxidative cleavage of long-chain acyl-ACPs. Some bacteria synthesize biotin from pimeloyl-CoA derived from pimelate. Biotin is covalently attached to biotin-dependent carboxylase by biotin protein ligase, also known as holocarboxylase synthase in mammals, to form an active holocarboxylase. After degradation of the biotinylated carboxylase into biocytin, it is further degraded by biotinidase to release free biotin, which is recycled in holocarboxylase synthesis. Biotin is catabolized by beta-oxidation of the valeric acid side chain or oxidation of sulfur in the heterocyclic ring.

## Biotin biosynthesis, pimeloyl-ACP/CoA => biotin (module M00123, complete in this genome)
1. Pimeloyl-[acyl-carrier protein] => 8-Amino-7-oxononanoate. Pimeloyl-[acyl-carrier protein] + L-Alanine <=> 8-Amino-7-oxononanoate + Acyl-carrier protein + CO2 (R10124, EC 2.3.1.47). Catalysed by 8-amino-7-oxononanoate synthase: Rmar_0106, Rmar_0448.
2. New starting compound: Pimeloyl-CoA => 8-Amino-7-oxononanoate. Pimeloyl-CoA + L-Alanine <=> 8-Amino-7-oxononanoate + CoA + CO2 (R03210, EC 2.3.1.47). Catalysed by 8-amino-7-oxononanoate synthase: Rmar_0106, Rmar_0448.
3. 8-Amino-7-oxononanoate => 7,8-Diaminononanoate. S-Adenosyl-L-methionine + 8-Amino-7-oxononanoate <=> S-Adenosyl-4-methylthio-2-oxobutanoate + 7,8-Diaminononanoate (R03231, EC 2.6.1.62). Catalysed by adenosylmethionine---8-amino-7-oxononanoate aminotransferase: Rmar_0104.
4. 7,8-Diaminononanoate => Dethiobiotin. ATP + 7,8-Diaminononanoate + CO2 <=> ADP + Orthophosphate + Dethiobiotin (R03182, EC 6.3.3.3). Catalysed by dethiobiotin synthetase: Rmar_0103.
5. Dethiobiotin => Biotin. Dethiobiotin + Sulfur donor + 2 S-Adenosyl-L-methionine + 2 e- + 2 H+ <=> Biotin + 2 L-Methionine + 2 5'-Deoxyadenosine (R01078, EC 2.8.1.6). Catalysed by biotin synthase: Rmar_0107.

## Pimeloyl-ACP biosynthesis, BioC-BioH pathway, malonyl-ACP => pimeloyl-ACP (module M00572, partly present)
1. Malonyl-[acyl-carrier protein] => Malonyl-[acp] methyl ester. Reaction R09543. No gene is listed for this step.
2. Malonyl-[acp] methyl ester => 3-Ketoglutaryl-[acp] methyl ester. Malonyl-[acp] methyl ester + Malonyl-[acyl-carrier protein] <=> 3-Ketoglutaryl-[acp] methyl ester + CO2 + Acyl-carrier protein (R10115, EC 2.3.1.179). Catalysed by 3-oxoacyl-[acyl-carrier-protein] synthase II: Rmar_2690, Rmar_2548.
3. 3-Ketoglutaryl-[acp] methyl ester => 3-Hydroxyglutaryl-[acp] methyl ester. 3-Ketoglutaryl-[acp] methyl ester + NADPH + H+ <=> 3-Hydroxyglutaryl-[acp] methyl ester + NADP+ (R10116, EC 1.1.1.100). Catalysed by 3-oxoacyl-[acyl-carrier protein] reductase: Rmar_1167, Rmar_2450, Rmar_0816, Rmar_2801, Rmar_2612, Rmar_1603, Rmar_2136.
4. 3-Hydroxyglutaryl-[acp] methyl ester => Enoylglutaryl-[acp] methyl ester. Reaction R10117. No gene is listed for this step.
5. Enoylglutaryl-[acp] methyl ester => Glutaryl-[acp] methyl ester. Enoylglutaryl-[acp] methyl ester + NADPH + H+ <=> Glutaryl-[acp] methyl ester + NADP+ (R10118, EC 1.3.1.10). Catalysed by enoyl-[acyl-carrier protein] reductase I: Rmar_0386.
6. Glutaryl-[acp] methyl ester => 3-Ketopimeloyl-[acp] methyl ester. Glutaryl-[acp] methyl ester + Malonyl-[acyl-carrier protein] <=> 3-Ketopimeloyl-[acp] methyl ester + CO2 + Acyl-carrier protein (R10119, EC 2.3.1.179). Catalysed by 3-oxoacyl-[acyl-carrier-protein] synthase II: Rmar_2690, Rmar_2548.
7. 3-Ketopimeloyl-[acp] methyl ester => 3-Hydroxypimeloyl-[acp] methyl ester. 3-Ketopimeloyl-[acp] methyl ester + NADPH + H+ <=> 3-Hydroxypimeloyl-[acp] methyl ester + NADP+ (R10120, EC 1.1.1.100). Catalysed by 3-oxoacyl-[acyl-carrier protein] reductase: Rmar_1167, Rmar_2450, Rmar_0816, Rmar_2801, Rmar_2612, Rmar_1603, Rmar_2136.
8. 3-Hydroxypimeloyl-[acp] methyl ester => Enoylpimeloyl-[acp] methyl ester. Reaction R10121. No gene is listed for this step.
9. Enoylpimeloyl-[acp] methyl ester => Pimeloyl-[acyl-carrier protein] methyl ester. Enoylpimeloyl-[acp] methyl ester + NADPH + H+ <=> Pimeloyl-[acyl-carrier protein] methyl ester + NADP+ (R10122, EC 1.3.1.10). Catalysed by enoyl-[acyl-carrier protein] reductase I: Rmar_0386.
10. Pimeloyl-[acyl-carrier protein] methyl ester => Pimeloyl-[acyl-carrier protein]. Reaction R09725. No gene is listed for this step.

## Further reactions
- 8-Amino-7-(carboxyamino)nonanoate => Dethiobiotin. 8-Amino-7-(carboxyamino)nonanoate + ATP <=> Dethiobiotin + ADP + Orthophosphate (R12934, EC 6.3.3.3). Catalysed by dethiobiotin synthetase: Rmar_0103.
- Biotin => Biotinyl-5'-AMP. ATP + Biotin <=> Diphosphate + Biotinyl-5'-AMP (R01074, EC 6.3.4.15). Catalysed by BirA family transcriptional regulator, biotin operon repressor / biotin---[acetyl-CoA-carboxylase] ligase: Rmar_0108.
- Biotinyl-5'-AMP => Holo-[carboxylase]. Biotinyl-5'-AMP + Apo-[carboxylase] <=> AMP + Holo-[carboxylase] (R05145, EC 6.3.4.15). Catalysed by BirA family transcriptional regulator, biotin operon repressor / biotin---[acetyl-CoA-carboxylase] ligase: Rmar_0108.

## Modules complete in this genome
- Biotin biosynthesis, pimeloyl-ACP/CoA => biotin (M00123)
